Organism: Cryptosporangium arvum DSM 44712. Proteins placed by automatic annotation (unreviewed entries).

Sub-pathway: L-serine from 3-phospho-D-glycerate
Step 1 of 3: phosphoglycerate dehydrogenase (EC 1.1.1.95); 2-oxoglutarate reductase (EC 1.1.1.399). Genes: CryarDRAFT_1825 (A0A010ZU67)
  (2R)-3-phosphoglycerate + NAD(+) = 3-phosphooxypyruvate + NADH + H(+) [RHEA:12641]
  (R)-2-hydroxyglutarate + NAD(+) = 2-oxoglutarate + NADH + H(+) [RHEA:49612]
Step 2 of 3: phosphoserine transaminase (EC 2.6.1.52). Genes: CryarDRAFT_0575 (A0A010ZLI6)
  O-phospho-L-serine + 2-oxoglutarate = 3-phosphooxypyruvate + L-glutamate [RHEA:14329]
  4-(phosphooxy)-L-threonine + 2-oxoglutarate = (R)-3-hydroxy-2-oxo-4-phosphooxybutanoate + L-glutamate [RHEA:16573]
Step 3 of 3: phosphoserine phosphatase (EC 3.1.3.3). Genes: CryarDRAFT_1164 (A0A010ZN35)
  O-phospho-D-serine + H2O = D-serine + phosphate [RHEA:24873]
  O-phospho-L-serine + H2O = L-serine + phosphate [RHEA:21208]

Pathway: L-serine biosynthesis (amino-acid biosynthesis) in Cryptosporangium arvum DSM 44712.
